Guanine degradation in Corynebacterium variabile

Class: Purine metabolism. Proteins placed by automatic annotation (unreviewed entries).

Sub-pathway: xanthine from guanine
Step 1 of 1: guanine deaminase (EC 3.5.4.3). Genes: CVAR292_02356 (A0A0X2NNE5)
  guanine + H2O + H(+) = xanthine + NH4(+) [RHEA:14665]
